EMBL GEMs Clostridium thermobutyricum DSM 4928: Pyrimidine metabolism
Organism: Clostridium thermobutyricum DSM 4928
4 reactions and 4 genes.
The model file names no subsystems; reactions are grouped by the subsystem or pathway that their identifiers have in BiGG, VMH, KEGG or MetaCyc, so a group may be only a fragment of its pathway.

1. DCMP deaminase, EC 3.5.4.12
   DCMP + H+ + H2O ⇌ DUMP + Ammonium  (cytosol)
   Genes: WP_002598667.1

2. ITP:cytidine 5'-phosphotransferase, EC 2.7.1.48
   Cytidine + ITP → CMP + H+ + IDP  (cytosol)
   Genes: WP_002597378.1

3. Nucleoside-triphosphatase (UTP), EC 3.6.1.5
   H2O + UTP → H+ + Phosphate + UDP  (cytosol)
   Genes: WP_004455731.1

4. Uridine kinase (ITP:Uridine), EC 2.7.1.48
   ITP + Uridine → H+ + IDP + UMP  (cytosol)
   Genes: WP_002597378.1 or WP_080022282.1

Genes: WP_002598667.1, WP_002597378.1, WP_004455731.1, WP_080022282.1